Phytohormone action > cytokinin > perception and signal transduction > B-type ARR response activator
Citrus clementina, MapMan bin assignment (PLAZA 5.0)

Identifier: 11.4.2.4
Parent bin: Phytohormone action > cytokinin > perception and signal transduction

Genes assigned to this bin (10):
- Ciclev10033605m.g
- LOC18031319 (two-component response regulator ARR2)
- LOC18031346 (two-component response regulator ARR2)
- LOC18032582 (two-component response regulator ARR2)
- LOC18032939 (putative two-component response regulator ARR21)
- LOC18033187 (uncharacterized LOC18033187)
- LOC18043856 (two-component response regulator ARR11)
- LOC18052904 (two-component response regulator ORR21)
- LOC18053755 (two-component response regulator ARR12)
- LOC18054074 (two-component response regulator ORR24)
